FAD biosynthesis in Actinocatenispora rupis

Class: Cofactor biosynthesis. Proteins placed by automatic annotation (unreviewed entries).

Sub-pathway: FAD from FMN
Step 1 of 1: FAD synthase (EC 2.7.7.2); riboflavin kinase (EC 2.7.1.26). Genes: ribF (Aru02nite_00870, A0A8J3J5Y7)
  FMN + ATP + H(+) = FAD + diphosphate [RHEA:17237]
  riboflavin + ATP = FMN + ADP + H(+) [RHEA:14357]
